Glycosylphosphatidylinositol-anchor biosynthesis in Botrytis tulipae

Class: Glycolipid biosynthesis. Proteins placed by automatic annotation (unreviewed entries).

Other members. Genes: BTUL_0278g00030 (A0A4Z1E7Q4), BTUL_0174g00170 (A0A4Z1EAH7), BTUL_0322g00010 (A0A4Z1ECK6), BTUL_0168g00260 (A0A4Z1EDW5), BTUL_0155g00040 (A0A4Z1EEV2), BTUL_0078g00080 (A0A4Z1EP44), BTUL_0068g00070 (A0A4Z1EPB7), BTUL_0052g00180 (A0A4Z1ESV1), BTUL_0043g00470 (A0A4Z1EW74), BTUL_0046g00520 (A0A4Z1F0I5), BTUL_0015g00750 (A0A4Z1F2C0), BTUL_0012g00130 (A0A4Z1F390), BTUL_0017g00540 (A0A4Z1F3U7), BTUL_0001g00610 (A0A4Z1F5P9), BTUL_0007g01170 (A0A4Z1F632), BTUL_0002g00320 (A0A4Z1F900)
